# Galactose metabolism - Solanum tuberosum (potato)
KEGG pathway sot00052
Organism: Solanum tuberosum (potato) (Eukaryotes > Plants > Eudicots > Nightshade family)
The steps and any description are KEGG's general ones. This genome's genes are matched to them by orthology.
Class: Metabolism > Carbohydrate metabolism

## Galactose degradation, Leloir pathway, galactose => alpha-D-glucose-1P (module M00632, partly present)
1. D-Galactose <=> alpha-D-Galactose (R10619, EC 5.1.3.3). Catalysed by aldose 1-epimerase: 102593955, 102585025, 102590141, 102590459, 102590807.
2. alpha-D-Galactose => alpha-D-Galactose 1-phosphate. Reaction R01092. No gene is listed for this step.
3. alpha-D-Galactose 1-phosphate + UDP-glucose <=> UDP-alpha-D-galactose + D-Glucose 1-phosphate. UDP-glucose + alpha-D-Galactose 1-phosphate <=> D-Glucose 1-phosphate + UDP-alpha-D-galactose (R00955, EC 2.7.7.12). Catalysed by UDPglucose--hexose-1-phosphate uridylyltransferase: 102597864.
4. UDP-alpha-D-galactose <=> UDP-glucose. UDP-glucose <=> UDP-alpha-D-galactose (R00291, EC 5.1.3.2). Catalysed by UDP-glucose 4-epimerase: STUGE51 (102577764), STUGE45 (102577748), 102580464.

## Further reactions
  D-Tagatose 6-phosphate <=> D-Tagatose 1,6-bisphosphate. D-Tagatose 6-phosphate + ATP <=> D-Tagatose 1,6-bisphosphate + ADP (R03236, EC 2.7.1.11). Catalysed by 6-phosphofructokinase 1: 102597696, 102581441, 102595575, 102581128, 102593810, 102586088, 102590756, 102601740.
  D-Tagatose 6-phosphate <=> D-Tagatose 1,6-bisphosphate. CTP + D-Tagatose 6-phosphate <=> CDP + D-Tagatose 1,6-bisphosphate (R03237, EC 2.7.1.11). Catalysed by 6-phosphofructokinase 1: 102597696, 102581441, 102595575, 102581128, 102593810, 102586088, 102590756, 102601740.
  D-Tagatose 6-phosphate <=> D-Tagatose 1,6-bisphosphate. UTP + D-Tagatose 6-phosphate <=> UDP + D-Tagatose 1,6-bisphosphate (R03238, EC 2.7.1.11). Catalysed by 6-phosphofructokinase 1: 102597696, 102581441, 102595575, 102581128, 102593810, 102586088, 102590756, 102601740.
  D-Tagatose 6-phosphate <=> D-Tagatose 1,6-bisphosphate. ITP + D-Tagatose 6-phosphate <=> IDP + D-Tagatose 1,6-bisphosphate (R03239, EC 2.7.1.11). Catalysed by 6-phosphofructokinase 1: 102597696, 102581441, 102595575, 102581128, 102593810, 102586088, 102590756, 102601740.
  alpha-D-Galactose 1-phosphate <=> UDP-alpha-D-galactose. UTP + alpha-D-Galactose 1-phosphate <=> Diphosphate + UDP-alpha-D-galactose (R00502, EC 2.7.7.64). Catalysed by UDP-sugar pyrophosphorylase: 102596087.
  Lactose => alpha-D-Glucose + D-Galactose. Lactose + H2O <=> alpha-D-Glucose + D-Galactose (R01678, EC 3.2.1.23). Catalysed by beta-galactosidase: 102585159; beta-galactosidase: 102586853.
  alpha-D-Glucose <=> alpha-D-Glucose 6-phosphate. ATP + alpha-D-Glucose <=> ADP + alpha-D-Glucose 6-phosphate (R01786, EC 2.7.1.1). Catalysed by hexokinase: HXK2 (102577690), 102580689, HXKRP1 (102577859), 102584320, HXK1 (102604144), 102605773.
  Galactan => D-Galactose. Galactan + H2O <=> D-Galactose + Galactan (R01105, EC 3.2.1.23). Catalysed by beta-galactosidase: 102585159.
  UDP-alpha-D-galactose => alpha-D-Galactosyl-(1->3)-1D-myo-inositol. UDP-alpha-D-galactose + myo-Inositol <=> UDP + alpha-D-Galactosyl-(1->3)-1D-myo-inositol (R01192, EC 2.4.1.123). Catalysed by inositol 3-alpha-galactosyltransferase: GolS3 (102589277), GolS1 (102589307), 102592897, 102591561.
  alpha-D-Galactosyl-(1->3)-1D-myo-inositol <=> D-Galactose + myo-Inositol. alpha-D-Galactosyl-(1->3)-1D-myo-inositol + H2O <=> myo-Inositol + D-Galactose (R01194, EC 3.2.1.22). Catalysed by alpha-galactosidase: 102582623, 102601840, 102601663.
  Sucrose + alpha-D-Galactosyl-(1->3)-1D-myo-inositol => Raffinose. alpha-D-Galactosyl-(1->3)-1D-myo-inositol + Sucrose <=> myo-Inositol + Raffinose (R02411, EC 2.4.1.82). Catalysed by raffinose synthase: 102600524, 102598709, 102603023, 102586320, 102600756.
  Raffinose => Sucrose. Raffinose + H2O <=> D-Galactose + Sucrose (R01103, EC 3.2.1.22). Catalysed by alpha-galactosidase: 102582623, 102601840, 102601663.
  Sucrose => D-Glucose + D-Fructose. Sucrose + H2O <=> D-Fructose + D-Glucose (R00801, EC 3.2.1.20, 3.2.1.26). Catalysed by alpha-glucosidase: 102597879, 102581005; beta-fructofuranosidase: 102591602, InvCD111 (102604560), PAIN-1 (102577489), InvCD141 (102604230), 102581558, InvGF (102595603), InvGE (102595942), 102584355, 102594044, 102604100, 102603762.
  Raffinose => Melibiose. Raffinose + H2O <=> Melibiose + D-Fructose (R02410, EC 3.2.1.26). Catalysed by beta-fructofuranosidase: 102591602, InvCD111, PAIN-1, InvCD141, 102581558, InvGF, InvGE, 102584355, 102594044, 102604100, 102603762.
  Melibiose => D-Galactose + D-Glucose. Melibiose + H2O <=> D-Galactose + D-Glucose (R01101, EC 3.2.1.22). Catalysed by alpha-galactosidase: 102582623, 102601840, 102601663.
  Raffinose => Stachyose. alpha-D-Galactosyl-(1->3)-1D-myo-inositol + Raffinose <=> myo-Inositol + Stachyose (R03418, EC 2.4.1.67). Catalysed by stachyose synthetase: 102595658.
  Stachyose => D-Galactose + Raffinose. Stachyose + H2O <=> Raffinose + D-Galactose (R03634, EC 3.2.1.22). Catalysed by alpha-galactosidase: 102582623, 102601840, 102601663.
  Stachyose => D-Gal alpha 1->6D-Gal alpha 1->6D-Glucose. Stachyose + H2O <=> D-Gal alpha 1->6D-Gal alpha 1->6D-Glucose + D-Fructose (R03635, EC 3.2.1.26). Catalysed by beta-fructofuranosidase: 102591602, InvCD111, PAIN-1, InvCD141, 102581558, InvGF, InvGE, 102584355, 102594044, 102604100, 102603762.
  D-Gal alpha 1->6D-Gal alpha 1->6D-Glucose => Melibiose + D-Galactose. D-Gal alpha 1->6D-Gal alpha 1->6D-Glucose + H2O <=> D-Galactose + Melibiose (R05549, EC 3.2.1.22). Catalysed by alpha-galactosidase: 102582623, 102601840, 102601663.
  D-Glucose 1-phosphate <=> UDP-glucose. UTP + D-Glucose 1-phosphate <=> Diphosphate + UDP-glucose (R00289, EC 2.7.7.64, 2.7.7.9). Catalysed by UTP--glucose-1-phosphate uridylyltransferase: 102586654, 102594654, UDPGP (102577726); UDP-sugar pyrophosphorylase: 102596087.
  D-Glucose 1-phosphate <=> alpha-D-Glucose 6-phosphate (R00959, EC 5.4.2.2). Catalysed by phosphoglucomutase: PGM (102585015), PGM (102579912), 102593173.
  3-beta-D-Galactosyl-sn-glycerol <=> Glycerol + D-Galactose. 3-beta-D-Galactosyl-sn-glycerol + H2O <=> D-Galactose + Glycerol (R01104, EC 3.2.1.22). Catalysed by alpha-galactosidase: 102582623, 102601840, 102601663.
  Epimelibiose <=> D-Mannose + D-Galactose. Epimelibiose + H2O <=> D-Mannose + D-Galactose (R01329, EC 3.2.1.22). Catalysed by alpha-galactosidase: 102582623, 102601840, 102601663.
  Melibiitol <=> D-Sorbitol + D-Galactose. Melibiitol + H2O <=> D-Sorbitol + D-Galactose (R02926, EC 3.2.1.22). Catalysed by alpha-galactosidase: 102582623, 102601840, 102601663.
